L-phenylalanine biosynthesis in Nonomuraea deserti

Class: Amino-acid biosynthesis. Proteins placed by automatic annotation (unreviewed entries).

Sub-pathway: phenylpyruvate from prephenate
Step 1 of 1: prephenate dehydratase (EC 4.2.1.51). Genes: pheA (E1292_00285, A0A4R4WA59)
  prephenate + H(+) = 3-phenylpyruvate + CO2 + H2O [RHEA:21648]
